Cell cycle organisation > mitosis and meiosis > meiotic recombination > meiotic crossover > class I interference-sensitive crossover pathway > transverse filament protein of synaptonemal complex (ZYP1/ZIP1)
Panicum hallii, MapMan bin assignment (PLAZA 5.0)

Identifier: 13.3.5.5.1.3
Parent bin: Cell cycle organisation > mitosis and meiosis > meiotic recombination > meiotic crossover > class I interference-sensitive crossover pathway

Genes assigned to this bin (1):
- Pahal.7G173000
